Organism: Humulus lupulus
Source: HopCyc enzyme list, placed on PMN pathways by enzyme name (computationally predicted pathway/genome database)

Reactions in order:
1. H+ + trans-cinnamate + dioxygen + NADPH => H2O + NADP+ + 2-coumarate (EC 1.14.13.14)
   no enzyme is linked to this step in the database
2. UDP-α-D-glucose + 2-coumarate => H+ + trans-β-D-glucosyl-2-hydroxycinnamate + UDP (EC 2.4.1.114)
   enzyme: o-coumarate glucosyltransferase, encoded by 001642F.G11, 000702F.G27, 001642F.G2, 000813F.G15, 000348F.G30, 001840F.G17, 002558F.G12, 000813F.G12
3. trans-β-D-glucosyl-2-hydroxycinnamate => cis-β-D-glucosyl-2-hydroxycinnamate (EC 5.2.1)
   no enzyme is linked to this step in the database
4. cis-β-D-glucosyl-2-hydroxycinnamate + H2O => coumarinate + D-glucopyranose (EC 3.2.1.21)
   no enzyme is linked to this step in the database
5. H+ + coumarinate => coumarin + H2O (spontaneous)

Genes (8): 001642F.G11, 000702F.G27, 001642F.G2, 000813F.G15, 000348F.G30, 001840F.G17, 002558F.G12, 000813F.G12

Pathway name: coumarin biosynthesis (via 2-coumarate)

Identifier: PWY-5176
Pathway class: Coumarins Biosynthesis
Linked pathways: trans-cinnamate -> phenylpropanoid biosynthesis, initial reactions
Evidence in the reference record: experimental
References: PMID 15579073, 16472213, 15579072, 4153528, 13917373, 16661155, 14458750, 13753452, 5921806, 16656000, 5836500, 16662108, 13673026

Summary (from the reference record of this pathway):
ARACYC The presence of this pathway in Arabidopsis has been inferred based on the observation of o- and p-coumarate in Arabidopsis metabolite profilies (Sumner, personal communication). METACYC General background: A widespread group of phenolics in plants termed coumarins constitute lactones of phenylpropanoids with a 2H-benzopyran-2-one nucleus. At least 1000 natural occurring coumarins, among them about 300 simple coumarins have been found in many families of higher plants with an especially high number of structural variations encountered in the Apiaceae. The biosynthesis of the simplest member described in this pathway, i.e. coumarin represents both the specific compound and serves as an eponym of the entire compound class. Coumarin belongs to the most common coumarins in plants. The numerous pharmacological and physiological effects of coumarin and its more complex derivatives such as the furanocoumarins and prenylated coumarins have drawn significant interest of researchers across different scientific areas. Coumarins are known to exhibit anti-inflammatory as well as antioxidant activities and often serve as model compounds for synthetic drugs [PMID 15579073] [PMID 16472213]. Moreover, extensive research into their pharmacological and therapeutic properties for many years has resulted in the acknowledgment of their therapeutic role in the treatment of cancer [PMID 15579072]. About the pathway: In contrast to most of the coumarins, which are biosynthesized through 4-coumaric acid and umbelliferone, the formation of coumarin occurs via 2-coumaric acid [PMID 4153528]. In general phenylalanine and trans-cinnamic acid are considered the precursor for the coumarin biosynthesis but Stoker [PMID 13917373] also reported the formation of coumarin from cis-cinnamic acid. Although free coumarin is found in small amounts in plants their β-glucoside(s) is the predominant accumulating compound. The corresponding glucosyltransferase has been partially purified from and characterized in Melilotus alba [PMID 16661155]. Interestingly, the formed trans-2-coumarate β-D-glucoside was not accepted as substrate for the subsequent β-glucosidase reaction. The enzyme only catalyzed the cis-isomer, i.e. coumarinic acid β-D-glucoside (also referred to as bound coumarin - [PMID 14458750]) forming coumarinate [PMID 13753452]. The way the isomerization occurs is not entirely resolved. While there is strong evidence that the trans-cis isomerization occurs spontaneously by means of UV-light [PMID 5921806] [PMID 16656000] the existence of a light-induced isomerase enzyme system has not been ruled out. Stoker [PMID 5836500] presented evidence for the involvement of an isomerase system in this process and found that plants kept in daylight or in the dark did not significantly differ with regard to the amount of coumarin. The last step of the pathway is the spontaneous lactonization of coumarinate forming coumarin. The typical 'hay' smell of coumarin is only found when plants are wounded. It has been established that the glucosylated coumarins accumulate in the vacuole while the β-glucosidase is located to the extraplasmatic space [PMID 16662108]. Hence, the physical contact of the enzyme and its substrate (coumarin glucosides) only occurs after the breakup of the cell and its organelles. Coumarin itself is not a dead end product but is rather readily further metabolized [PMID 13673026].
